Organism: Nocardiopsis composta. Proteins placed by automatic annotation (unreviewed entries).

Sub-pathway: L-homocysteine from S-adenosyl-L-homocysteine
Step 1 of 1: adenosylhomocysteinase (EC 3.13.2.1). Genes: ahcY (HDA36_002944, A0A7W8QM50), ahcY (HDA36_002945, A0A7W8QNU1)
  S-adenosyl-L-homocysteine + H2O = L-homocysteine + adenosine [RHEA:21708]

Pathway: L-homocysteine biosynthesis (amino-acid biosynthesis) in Nocardiopsis composta.
